One carbon pool by folate - Schizosaccharomyces pombe (fission yeast)
KEGG pathway spo00670
Organism: Schizosaccharomyces pombe (fission yeast) (Eukaryotes > Fungi > Ascomycetes > Schizosaccharomycetes)
Projected from a reference pathway through KEGG orthologs, so not all of it need apply to this organism.
Class: Metabolism > Metabolism of cofactors and vitamins

[C1-unit interconversion, eukaryotes (module M00141, complete in this genome)]
1) Tetrahydrofolate <=> 5,10-Methylenetetrahydrofolate. 5,10-Methylenetetrahydrofolate + Glycine + H2O <=> Tetrahydrofolate + L-Serine (R00945, EC 2.1.2.1). Catalysed by glycine hydroxymethyltransferase: shm1 (2542651), shm2 (2542242).
2) 5,10-Methylenetetrahydrofolate <=> 5,10-Methenyltetrahydrofolate. 5,10-Methylenetetrahydrofolate + NADP+ <=> 5,10-Methenyltetrahydrofolate + NADPH (R01220, EC 1.5.1.5). Catalysed by methylenetetrahydrofolate dehydrogenase (NADP+) / methenyltetrahydrofolate cyclohydrolase / formyltetrahydrofolate synthetase: thf1 (2541217), ade9 (2540300). Alternatively: 5,10-Methylenetetrahydrofolate + NAD+ <=> 5,10-Methenyltetrahydrofolate + NADH (R01218, EC 1.5.1.15). Catalysed by methylenetetrahydrofolate dehydrogenase (NAD+): mtd1 (2539884).
3) 5,10-Methenyltetrahydrofolate <=> 10-Formyltetrahydrofolate. 5,10-Methenyltetrahydrofolate + H2O <=> 10-Formyltetrahydrofolate + H+ (R01655, EC 3.5.4.9). Catalysed by methylenetetrahydrofolate dehydrogenase (NADP+) / methenyltetrahydrofolate cyclohydrolase / formyltetrahydrofolate synthetase: thf1, ade9.
4) 10-Formyltetrahydrofolate <=> Tetrahydrofolate. Tetrahydrofolate + Formate + ATP <=> ADP + Orthophosphate + 10-Formyltetrahydrofolate (R00943, EC 6.3.4.3). Catalysed by methylenetetrahydrofolate dehydrogenase (NADP+) / methenyltetrahydrofolate cyclohydrolase / formyltetrahydrofolate synthetase: thf1, ade9.

[Further reactions]
- Tetrahydrofolate <=> 5,10-Methylenetetrahydrofolate. [Protein]-S8-aminomethyldihydrolipoyllysine + Tetrahydrofolate <=> Dihydrolipoylprotein + 5,10-Methylenetetrahydrofolate + Ammonia (R04125, EC 2.1.2.10). Catalysed by glycine cleavage system T protein (aminomethyltransferase): gcv1 (2543195).
- 5,10-Methylenetetrahydrofolate => 5-Methyltetrahydrofolate. 5-Methyltetrahydrofolate + NADP+ <=> 5,10-Methylenetetrahydrofolate + NADPH + H+ (R01224, EC 1.5.1.53). Catalysed by methylenetetrahydrofolate reductase (NADPH): met9 (2542993), met11 (2543105).
- 5,10-Methylenetetrahydrofolate <=> Dihydrofolate. dUMP + 5,10-Methylenetetrahydrofolate <=> Dihydrofolate + dTMP (R02101, EC 2.1.1.45). Catalysed by thymidylate synthase: hal3 (2542801).
- Dihydrofolate <=> Tetrahydrofolate. Tetrahydrofolate + NAD+ <=> Dihydrofolate + NADH + H+ (R00936, EC 1.5.1.3). Catalysed by dihydrofolate reductase: dfr1 (2539048).
- Dihydrofolate <=> Tetrahydrofolate. Tetrahydrofolate + NADP+ <=> Dihydrofolate + NADPH + H+ (R00939, EC 1.5.1.3). Catalysed by dihydrofolate reductase: dfr1.
- 5,10-Methenyltetrahydrofolate => Folinic acid. Folinic acid <=> 5,10-Methenyltetrahydrofolate + H2O (R02300, EC 2.1.2.10). Catalysed by glycine cleavage system T protein (aminomethyltransferase): gcv1.
- Folinic acid => 5,10-Methenyltetrahydrofolate. ATP + Folinic acid + H+ <=> ADP + Orthophosphate + 5,10-Methenyltetrahydrofolate (R02301, EC 6.3.3.2). Catalysed by 5-formyltetrahydrofolate cyclo-ligase: fau1 (2539626).
- 5,10-Methenyltetrahydrofolate => Tetrahydrofolate. 5'-Phosphoribosylglycinamide + 5,10-Methenyltetrahydrofolate + H2O <=> 5'-Phosphoribosyl-N-formylglycinamide + Tetrahydrofolate (R04326, EC 2.1.2.2). Catalysed by phosphoribosylglycinamide formyltransferase: ade5 (2538712).
- 10-Formyltetrahydrofolate => Tetrahydrofolate. L-Methionyl-tRNA + 10-Formyltetrahydrofolate <=> Tetrahydrofolate + N-Formylmethionyl-tRNA (R03940, EC 2.1.2.9). Catalysed by methionyl-tRNA formyltransferase: fmt1 (2542294).
- 10-Formyltetrahydrofolate <=> Tetrahydrofolate. 10-Formyltetrahydrofolate + 5'-Phosphoribosylglycinamide <=> Tetrahydrofolate + 5'-Phosphoribosyl-N-formylglycinamide (R04325, EC 2.1.2.2). Catalysed by phosphoribosylglycinamide formyltransferase: ade5.
- 10-Formyltetrahydrofolate <=> Tetrahydrofolate. 10-Formyltetrahydrofolate + 1-(5'-Phosphoribosyl)-5-amino-4-imidazolecarboxamide <=> Tetrahydrofolate + 1-(5'-Phosphoribosyl)-5-formamido-4-imidazolecarboxamide (R04560, EC 2.1.2.3). Catalysed by phosphoribosylaminoimidazolecarboxamide formyltransferase / IMP cyclohydrolase: ade10 (2539569).
- Folate => Tetrahydrofolate. Tetrahydrofolate + 2 NAD+ <=> Folate + 2 NADH + 2 H+ (R00937, EC 1.5.1.3). Catalysed by dihydrofolate reductase: dfr1.
- Folate => Tetrahydrofolate. Tetrahydrofolate + 2 NADP+ <=> Folate + 2 NADPH + 2 H+ (R00940, EC 1.5.1.3). Catalysed by dihydrofolate reductase: dfr1.
- Folate <=> Dihydrofolate. Dihydrofolate + NAD+ <=> Folate + NADH + H+ (R02235, EC 1.5.1.3). Catalysed by dihydrofolate reductase: dfr1.
- Folate <=> Dihydrofolate. Dihydrofolate + NADP+ <=> Folate + NADPH + H+ (R02236, EC 1.5.1.3). Catalysed by dihydrofolate reductase: dfr1.

[Modules complete in this genome]
- C1-unit interconversion, eukaryotes (M00141)
- Glycine cleavage system (M00621)
